L-threonine biosynthesis in Geodermatophilus dictyosporus

Class: Amino-acid biosynthesis. Proteins placed by automatic annotation (unreviewed entries).

Sub-pathway: L-threonine from L-aspartate
Step 1 of 5: aspartate kinase (EC 2.7.2.4). Genes: SAMN05660464_2274 (A0A1I5N3L8)
  L-aspartate + ATP = 4-phospho-L-aspartate + ADP [RHEA:23776]
Step 2 of 5: aspartate-semialdehyde dehydrogenase (EC 1.2.1.11). Genes: asd (SAMN05660464_2275, A0A1I5N2L5)
  L-aspartate 4-semialdehyde + phosphate + NADP(+) = 4-phospho-L-aspartate + NADPH + H(+) [RHEA:24284]
Step 3 of 5: homoserine dehydrogenase (EC 1.1.1.3). Genes: SAMN05660464_1466 (A0A1I5KZ45)
  L-homoserine + NAD(+) = L-aspartate 4-semialdehyde + NADH + H(+) [RHEA:15757]
  L-homoserine + NADP(+) = L-aspartate 4-semialdehyde + NADPH + H(+) [RHEA:15761]
Step 4 of 5: homoserine kinase (EC 2.7.1.39). Genes: thrB (SAMN05660464_1464, A0A1I5KYI6)
  L-homoserine + ATP = O-phospho-L-homoserine + ADP + H(+) [RHEA:13985]
Step 5 of 5: threonine synthase (EC 4.2.3.1). Genes: SAMN05660464_1465 (A0A1I5L099)
  O-phospho-L-homoserine + H2O = L-threonine + phosphate [RHEA:10840]
